AGORA2 Fusobacterium perfoetens ATCC 29250: CoA synthesis
Organism: Fusobacterium perfoetens ATCC 29250
8 reactions and 6 genes.

1. acyl-carrier protein synthase, EC 2.7.8.7
   apoprotein + CoA -> acyl carrier protein + H+ + adenosine 3,5-bismonophosphate(4-)  (cytosol)
   Genes: acpS [T364_RS0104280]

2. 2 dehydropantoate 2 reductase, EC 1.1.1.169
   2-Dehydropantoate + H+ + NADPH <-> NADP+ + (R)-Pantoate  (cytosol)
   Genes: ilvC [T364_RS0102380]

3. Pantothenate Kinase, EC 2.7.1.33
   ATP + (R)-Pantothenate -> D-4-Phosphopantothenate + ADP + H+  (cytosol)
   Genes: T364_RS0102720

4. Phosphopantothenate-Cysteine Ligase, EC 6.3.2.-, 6.3.2.5
   D-4-Phosphopantothenate + ATP + L-cysteine -> N-((R)-4-Phosphopantothenoyl)-L-cysteine + AMP + H+ + Diphosphate  (cytosol)
   Genes: coaBC [T364_RS0107225]

5. Phosphopantothenoylcysteine Decarboxylase, EC 4.1.1.36
   N-((R)-4-Phosphopantothenoyl)-L-cysteine + H+ -> CO2 + Pantetheine 4-phosphate  (cytosol)
   Genes: coaBC [T364_RS0107225] and coaBC [T364_RS0107225]

6. Phosphopantetheine Adenylyltransferase (Ec 2.7.7.3)
   ATP + H+ + Pantetheine 4-phosphate -> Dephospho-CoA + Diphosphate  (cytosol)
   Genes: coaD [T364_RS0105965]

7. Dephospho Coenzyme A Kinase, EC 2.7.1.24
   ATP + Dephospho-CoA -> ADP + CoA + H+  (cytosol)
   Genes: coaE [T364_RS0105900]

8. (R)-4-Phosphopantothenate:L-Cysteine Ligase Ec:6.3.2.5
   D-4-Phosphopantothenate + CTP + L-cysteine -> N-((R)-4-Phosphopantothenoyl)-L-cysteine + CMP + H+ + Diphosphate  (cytosol)
   Genes: coaBC [T364_RS0107225]

Genes: acpS, coaE, ilvC, T364_RS0102720, coaBC, coaD